L-tyrosine biosynthesis in Scrofimicrobium canadense

Class: Amino-acid biosynthesis. Proteins placed by automatic annotation (unreviewed entries).

Sub-pathway: (4-hydroxyphenyl)pyruvate from prephenate (NAD(+) route)
Step 1 of 1: prephenate dehydrogenase (EC 1.3.1.12). Genes: FYJ24_04135 (A0A6N7W6V4)
  prephenate + NAD(+) = 3-(4-hydroxyphenyl)pyruvate + CO2 + NADH [RHEA:13869]
